AMP biosynthesis via salvage pathway in Flavobacterium tibetense

Class: Purine metabolism. Proteins placed by automatic annotation (unreviewed entries).

Sub-pathway: AMP from ADP
Step 1 of 1: adenylate kinase (EC 2.7.4.3). Genes: adk (DPN68_09665, A0A365P0D2)
  AMP + ATP = 2 ADP [RHEA:12973]

Sub-pathway: AMP from adenine
Step 1 of 1: adenine phosphoribosyltransferase (EC 2.4.2.7). Genes: apt (DPN68_07795, A0A365P1C6)
  AMP + diphosphate = 5-phospho-alpha-D-ribose 1-diphosphate + adenine [RHEA:16609]
